One subsystem of Gut microbiome atlas model msp_0817, a genome-scale metabolic model of unclassified Faecalibacterium (metagenomic species pangenome msp_0817): 16 reactions.
The model file names no subsystems; reactions are grouped by the subsystem or pathway that their identifiers have in BiGG, VMH, KEGG or MetaCyc, so a group may be only a fragment of its pathway.

1. ATP:L-aspartate 4-phosphotransferase, EC 2.7.2.4
   ATP + L-Aspartate + H+ ⇌ ADP + 4-Phospho-L-aspartate  (cytosol)

2. L-Aspartate-4-semialdehyde:NADP+ oxidoreductase (phosphorylating), EC 1.2.1.11
   NADP + Phosphate + L-Aspartate4-semialdehyde ⇌ NADPH + 4-Phospho-L-aspartate  (cytosol)

3. Sarcosine:oxygen oxidoreductase (demethylating), EC 1.5.3.1
   H2O + O2 + Sarcosine → H2O2 + Glycine + Formaldehyde  (cytosol)

4. L-Threonine acetaldehyde-lyase, EC 4.1.2.5
   Glycine + Acetaldehyde → L-Threonine  (cytosol)

5. L-threonine ammonia-lyase, EC 4.3.1.19
   L-Threonine → NH3 + 2-Oxobutyrate  (cytosol)

6. L-Cystathionine Lysteine-lyase (deaminating), EC 4.4.1.1
   H2O + Cystathionine ⇌ NH3 + L-Cysteine + 2-Oxobutyrate  (cytosol)

7. 5,10-Methylenetetrahydrofolate:glycine hydroxymethyltransferase, EC 2.1.2.1
   H2O + Glycine + 5-10-Methylenetetrahydrofolate ⇌ L-Serine + Tetrahydrofolate  (cytosol)

8. L-serine ammonia-lyase, EC 4.2.1.13, 4.3.1.15, 4.3.1.17, 4.3.1.19
   L-Serine → NH3 + Pyruvate  (cytosol)

9. ATP:L-homoserine O-phosphotransferase, EC 2.7.1.39
   ATP + L-Homoserine → ADP + O-Phospho-L-homoserine  (cytosol)

10. O-Phospho-L-homoserine phospho-lyase (adding water), EC 4.2.3.1, 4.2.99.2
   H2O + O-Phospho-L-homoserine → Phosphate + H+ + L-Threonine  (cytosol)

11. L-Allothreonine acetaldehyde-lyase, EC 4.1.2.5
   L-Allothreonine → Glycine + Acetaldehyde  (cytosol)

12. dihydrolipoylprotein:NAD+ oxidoreductase, EC 1.8.1.4
   NAD + Dihydrolipolprotein ⇌ NADH + H+ + Lipoylprotein  (cytosol)

13. 3-Phospho-D-glycerate:NAD+ 2-oxidoreductase, EC 1.1.1.95
   NADH + H+ + 3-Phosphonooxypyruvate → NAD + 3-Phosphoglycerate  (cytosol)

14. 3-Phosphoserine:2-oxoglutarate aminotransferase, EC 2.6.1.52
   2-Oxoglutarate + phosphoserine ⇌ L-Glutamate + 3-Phosphonooxypyruvate  (cytosol)

15. L-2,4-diaminobutyrate:2-oxoglutarate 4-aminotransferase, EC 2.6.1.76
   L-Glutamate + L-Aspartate4-semialdehyde ⇌ 2-Oxoglutarate + L-2,4-Diaminobutyrate  (cytosol)

16. L-2,4-diaminobutanoate carboxy-lyase, EC 4.1.1.86
   H+ + L-2,4-Diaminobutyrate → CO2 + 1,3-Propanediamine  (cytosol)

Subsystem: Glycine, serine and threonine metabolism